# Porphyrin metabolism - Dissulfurimicrobium hydrothermale
KEGG pathway dhr00860
Organism: Dissulfurimicrobium hydrothermale (Prokaryotes > Bacteria > Deltaproteobacteria > Dissulfurimicrobium)
Genes are placed on KEGG's reference pathway by orthology. The organism may not use every step.
Class: Metabolism > Metabolism of cofactors and vitamins

Cobalamin biosynthesis, cobyrinate a,c-diamide => cobalamin (module M00122, complete in this genome)
1. Cob(II)yrinate a,c diamide => Adenosyl cobyrinate a,c diamide. 2 ATP + 2 Cob(II)yrinate a,c diamide + [Reduced NADPH---hemoprotein reductase] <=> 2 Triphosphate + 2 Adenosyl cobyrinate a,c diamide + [Oxidized NADPH---hemoprotein reductase] (R12184, EC 2.5.1.17). Catalysed by cob(I)alamin adenosyltransferase: LGS26_08585.
2. Adenosyl cobyrinate a,c diamide => Adenosyl cobyrinate hexaamide. Adenosyl cobyrinate a,c diamide + 4 L-Glutamine + 4 ATP + 4 H2O <=> Adenosyl cobyrinate hexaamide + 4 L-Glutamate + 4 Orthophosphate + 4 ADP (R05225, EC 6.3.5.10). Catalysed by adenosylcobyric acid synthase: LGS26_09375.
3. Adenosyl cobyrinate hexaamide => Adenosyl cobinamide. ATP + Adenosyl cobyrinate hexaamide + (R)-1-Aminopropan-2-ol <=> ADP + Orthophosphate + Adenosyl cobinamide (R07302, EC 6.3.1.10). Catalysed by adenosylcobinamide-phosphate synthase: cbiB (LGS26_09380).
4. Adenosyl cobinamide => Adenosyl cobinamide phosphate. Adenosyl cobinamide + ATP <=> Adenosyl cobinamide phosphate + ADP (R05221, EC 2.7.1.156). Catalysed by adenosylcobinamide kinase / adenosylcobinamide-phosphate guanylyltransferase: cobU (LGS26_06470). Alternatively: Adenosyl cobinamide + GTP <=> Adenosyl cobinamide phosphate + GDP (R06558, EC 2.7.1.156). Catalysed by adenosylcobinamide kinase / adenosylcobinamide-phosphate guanylyltransferase: cobU.
- Alternative to steps 3-4: Adenosyl cobyrinate hexaamide => Adenosyl cobinamide phosphate. Adenosyl cobyrinate hexaamide + D-1-Aminopropan-2-ol O-phosphate + ATP <=> Adenosyl cobinamide phosphate + ADP + Orthophosphate (R06529, EC 6.3.1.10). Catalysed by adenosylcobinamide-phosphate synthase: cbiB.
5. Adenosyl cobinamide phosphate => Adenosine-GDP-cobinamide. Adenosyl cobinamide phosphate + GTP <=> Adenosine-GDP-cobinamide + Diphosphate (R05222, EC 2.7.7.62). Catalysed by adenosylcobinamide kinase / adenosylcobinamide-phosphate guanylyltransferase: cobU.
6. New starting compound: Dimethylbenzimidazole => N1-(5-Phospho-alpha-D-ribosyl)-5,6-dimethylbenzimidazole. Nicotinate D-ribonucleotide + Dimethylbenzimidazole <=> Nicotinate + N1-(5-Phospho-alpha-D-ribosyl)-5,6-dimethylbenzimidazole + H+ (R04148, EC 2.4.2.21). Catalysed by nicotinate-nucleotide--dimethylbenzimidazole phosphoribosyltransferase: cobT (LGS26_06475).
7. N1-(5-Phospho-alpha-D-ribosyl)-5,6-dimethylbenzimidazole => alpha-Ribazole. N1-(5-Phospho-alpha-D-ribosyl)-5,6-dimethylbenzimidazole + H2O <=> alpha-Ribazole + Orthophosphate (R04594, EC 3.1.3.73). Catalysed by alpha-ribazole phosphatase: LGS26_03200.
8. Adenosine-GDP-cobinamide + alpha-Ribazole => Cobamide coenzyme. Cobamide coenzyme + GMP <=> Adenosine-GDP-cobinamide + alpha-Ribazole (R05223, EC 2.7.8.26). Catalysed by adenosylcobinamide-GDP ribazoletransferase: cobS (LGS26_03195).

Cobalamin biosynthesis, anaerobic, uroporphyrinogen III => sirohydrochlorin => cobyrinate a,c-diamide (module M00924, partly present)
1. Uroporphyrinogen III => Precorrin 2. 2 S-Adenosyl-L-methionine + Uroporphyrinogen III <=> 2 S-Adenosyl-L-homocysteine + Precorrin 2 (R03194, EC 2.1.1.107). Catalysed by uroporphyrinogen III methyltransferase / synthase: cobA (LGS26_08470).
2. Precorrin 2 => Sirohydrochlorin. Precorrin 2 + NAD+ <=> Sirohydrochlorin + NADH + H+ (R03947, EC 1.3.1.76). Catalysed by precorrin-2 dehydrogenase: LGS26_02755.
3. Sirohydrochlorin => Cobalt-sirohydrochlorin. Sirohydrochlorin + Cobalt ion <=> Cobalt-sirohydrochlorin + 2 H+ (R05807, EC 4.99.1.3). Catalysed by sirohydrochlorin cobaltochelatase: LGS26_05540, LGS26_06090.
4. Cobalt-sirohydrochlorin => Cobalt-factor III. Cobalt-sirohydrochlorin + S-Adenosyl-L-methionine <=> Cobalt-factor III + S-Adenosyl-L-homocysteine (R05808, EC 2.1.1.151). Catalysed by precorrin-2/cobalt-factor-2 C20-methyltransferase: cobI (LGS26_06065).
5. Cobalt-factor III => Cobalt-precorrin 4. S-Adenosyl-L-methionine + Cobalt-factor III + Reduced acceptor <=> S-Adenosyl-L-homocysteine + Cobalt-precorrin 4 + Acceptor (R11580, EC 2.1.1.272). Catalysed by precorrin-3B C17-methyltransferase / cobalt-factor III methyltransferase: cobJ (LGS26_06050).
6. Cobalt-precorrin 4 => Cobalt-precorrin 5A. Cobalt-precorrin 4 + S-Adenosyl-L-methionine <=> Cobalt-precorrin 5A + S-Adenosyl-L-homocysteine (R05810, EC 2.1.1.271). Catalysed by precorrin-4/cobalt-precorrin-4 C11-methyltransferase: cobM (LGS26_06060).
7. Cobalt-precorrin 5A => Cobalt-precorrin 5B. Cobalt-precorrin 5A + H2O <=> Cobalt-precorrin 5B + Acetaldehyde (R07772, EC 3.7.1.12). Catalysed by cobalt-precorrin 5A hydrolase: LGS26_06055.
8. Cobalt-precorrin 5B => Cobalt-precorrin 6. Cobalt-precorrin 5B + S-Adenosyl-L-methionine <=> Cobalt-precorrin 6 + S-Adenosyl-L-homocysteine (R07773, EC 2.1.1.195). Catalysed by cobalt-precorrin-5B (C1)-methyltransferase: LGS26_06075.
9. Cobalt-precorrin 6 => Cobalt-dihydro-precorrin 6. Reaction R05812. No gene is listed for this step.
10. Cobalt-dihydro-precorrin 6 => Cobalt-precorrin 7. Cobalt-dihydro-precorrin 6 + S-Adenosyl-L-methionine <=> Cobalt-precorrin 7 + S-Adenosyl-L-homocysteine + CO2 (R07774, EC 2.1.1.196). Catalysed by precorrin-6B C5,15-methyltransferase / cobalt-precorrin-6B C5,C15-methyltransferase: cbiE (LGS26_06070).
11. Cobalt-precorrin 7 => Cobalt-precorrin 8. Cobalt-precorrin 7 + S-Adenosyl-L-methionine <=> Cobalt-precorrin 8 + S-Adenosyl-L-homocysteine (R07775, EC 2.1.1.289). Catalysed by precorrin-6B C5,15-methyltransferase / cobalt-precorrin-6B C5,C15-methyltransferase: cbiE.
12. Cobalt-precorrin 8 <=> Cobyrinate (R05814, EC 5.4.99.60). Catalysed by precorrin-8X/cobalt-precorrin-8 methylmutase: LGS26_06080.
13. Cobyrinate => Cob(II)yrinate a,c diamide. Cobyrinate + 2 L-Glutamine + 2 ATP + 2 H2O <=> Cob(II)yrinate a,c diamide + 2 L-Glutamate + 2 ADP + 2 Orthophosphate (R05815, EC 6.3.5.11). Catalysed by cobyrinic acid a,c-diamide synthase: LGS26_01320, LGS26_06085.

Heme biosynthesis, plants and bacteria, glutamate => heme (module M00121, partly present)
1. L-Glutamate => L-Glutamyl-tRNA(Glu). tRNA(Glu) + L-Glutamate + ATP <=> L-Glutamyl-tRNA(Glu) + Diphosphate + AMP (R05578, EC 6.1.1.17). Catalysed by glutamyl-tRNA synthetase: gltX (LGS26_02295).
2. L-Glutamyl-tRNA(Glu) => (S)-4-Amino-5-oxopentanoate. L-Glutamyl-tRNA(Glu) + NADPH + H+ <=> (S)-4-Amino-5-oxopentanoate + tRNA(Glu) + NADP+ (R04109, EC 1.2.1.70). Catalysed by glutamyl-tRNA reductase: hemA (LGS26_02745).
3. (S)-4-Amino-5-oxopentanoate => 5-Aminolevulinate. 5-Aminolevulinate <=> (S)-4-Amino-5-oxopentanoate (R02272, EC 5.4.3.8). Catalysed by glutamate-1-semialdehyde 2,1-aminomutase: hemL (LGS26_00600).
4. 5-Aminolevulinate => Porphobilinogen. 2 5-Aminolevulinate <=> Porphobilinogen + 2 H2O (R00036, EC 4.2.1.24). Catalysed by porphobilinogen synthase: hemB (LGS26_05315).
5. Porphobilinogen => Hydroxymethylbilane. 4 Porphobilinogen + H2O <=> Hydroxymethylbilane + 4 Ammonia (R00084, EC 2.5.1.61). Catalysed by hydroxymethylbilane synthase: hemC (LGS26_08465).
6. Hydroxymethylbilane => Uroporphyrinogen III. Hydroxymethylbilane <=> Uroporphyrinogen III + H2O (R03165, EC 4.2.1.75). Catalysed by uroporphyrinogen III methyltransferase / synthase: cobA.
7. Uroporphyrinogen III => Coproporphyrinogen III. Uroporphyrinogen III <=> Coproporphyrinogen III + 4 CO2 (R03197, EC 4.1.1.37). Catalysed by uroporphyrinogen decarboxylase: hemE (LGS26_05645).
8. Coproporphyrinogen III => Protoporphyrinogen IX. Reaction R03220 or R06895. No gene is listed for this step.
9. Protoporphyrinogen IX => Protoporphyrin. Protoporphyrinogen IX + 3 Oxygen <=> Protoporphyrin + 3 Hydrogen peroxide (R03222, EC 1.3.3.4). Catalysed by protoporphyrinogen/coproporphyrinogen III oxidase: hemG (LGS26_05655).
10. Protoporphyrin => Heme. Protoporphyrin + Fe2+ <=> Heme + 2 H+ (R00310, EC 4.98.1.1). Catalysed by protoporphyrin/coproporphyrin ferrochelatase: hemH (LGS26_05650).

Heme biosynthesis, bacteria, glutamyl-tRNA => coproporphyrin III => heme (module M00926, partly present)
1. L-Glutamyl-tRNA(Glu) => (S)-4-Amino-5-oxopentanoate. Reaction R04109 (hemA), as in step 2 of module M00121.
2. (S)-4-Amino-5-oxopentanoate => 5-Aminolevulinate. Reaction R02272 (hemL), as in step 3 of module M00121.
3. 5-Aminolevulinate => Porphobilinogen. Reaction R00036 (hemB), as in step 4 of module M00121.
4. Porphobilinogen => Hydroxymethylbilane. Reaction R00084 (hemC), as in step 5 of module M00121.
5. Hydroxymethylbilane => Uroporphyrinogen III. Reaction R03165 (cobA), as in step 6 of module M00121.
6. Uroporphyrinogen III => Coproporphyrinogen III. Reaction R03197 (hemE), as in step 7 of module M00121.
7. Coproporphyrinogen III => Coproporphyrin III. Coproporphyrinogen III + 3 Oxygen <=> Coproporphyrin III + 3 Hydrogen peroxide (R04178, EC 1.3.3.15). Catalysed by protoporphyrinogen/coproporphyrinogen III oxidase: hemG.
8. Coproporphyrin III => Fe-coproporphyrin III. Fe-coproporphyrin III + 2 H+ <=> Coproporphyrin III + Fe2+ (R11329, EC 4.99.1.9). Catalysed by protoporphyrin/coproporphyrin ferrochelatase: hemH.
9. Fe-coproporphyrin III => Heme. Reaction R11522. No gene is listed for this step.

Cobalamin biosynthesis, aerobic, uroporphyrinogen III => precorrin 2 => cobyrinate a,c-diamide (module M00925, partly present)
1. Uroporphyrinogen III => Precorrin 2. Reaction R03194 (cobA), as in step 1 of module M00924.
2. Precorrin 2 => Precorrin 3A. S-Adenosyl-L-methionine + Precorrin 2 <=> S-Adenosyl-L-homocysteine + Precorrin 3A + H+ (R03948, EC 2.1.1.130). Catalysed by precorrin-2/cobalt-factor-2 C20-methyltransferase: cobI.
3. Precorrin 3A => Precorrin 3B. Reaction R05217. No gene is listed for this step.
4. Precorrin 3B => Precorrin 4. S-Adenosyl-L-methionine + Precorrin 3B <=> S-Adenosyl-L-homocysteine + Precorrin 4 (R05180, EC 2.1.1.131). Catalysed by precorrin-3B C17-methyltransferase / cobalt-factor III methyltransferase: cobJ.
5. Precorrin 4 => Precorrin 5. S-Adenosyl-L-methionine + Precorrin 4 <=> S-Adenosyl-L-homocysteine + Precorrin 5 (R05181, EC 2.1.1.133). Catalysed by precorrin-4/cobalt-precorrin-4 C11-methyltransferase: cobM.
6. Precorrin 5 => Precorrin 6X. Reaction R05219. No gene is listed for this step.
7. Precorrin 6X => Precorrin 6Y. Reaction R05150. No gene is listed for this step.
8. Precorrin 6Y => Precorrin 8X. 2 S-Adenosyl-L-methionine + Precorrin 6Y <=> 2 S-Adenosyl-L-homocysteine + Precorrin 8X + CO2 (R05149, EC 2.1.1.132). Catalysed by precorrin-6B C5,15-methyltransferase / cobalt-precorrin-6B C5,C15-methyltransferase: cbiE.
9. Precorrin 8X <=> Hydrogenobyrinate (R05177, EC 5.4.99.61). Catalysed by precorrin-8X/cobalt-precorrin-8 methylmutase: LGS26_06080.
10. Hydrogenobyrinate => Hydrogenobyrinate a,c diamide. Hydrogenobyrinate + 2 L-Glutamine + 2 ATP + 2 H2O <=> Hydrogenobyrinate a,c diamide + 2 Orthophosphate + 2 L-Glutamate + 2 ADP (R05224, EC 6.3.5.9). Catalysed by cobyrinic acid a,c-diamide synthase: LGS26_01320, LGS26_06085.
11. Hydrogenobyrinate a,c diamide => Cob(II)yrinate a,c diamide. Hydrogenobyrinate a,c diamide + Cobalt ion + ATP + H2O <=> Cob(II)yrinate a,c diamide + Orthophosphate + ADP + H+ (R05227, EC 6.6.1.2). Catalysed by cobaltochelatase CobN: LGS26_05520.

Heme biosynthesis, archaea, siroheme => heme (module M00847, partly present)
1. Siroheme => 12,18-Didecarboxysiroheme. Reaction R12000. No gene is listed for this step.
2. 12,18-Didecarboxysiroheme <=> Fe-coproporphyrin III (R12001). Catalysed by Fe-coproporphyrin III synthase: LGS26_04195.
3. Fe-coproporphyrin III => Heme. Fe-coproporphyrin III + 2 S-Adenosyl-L-methionine <=> Heme + 2 CO2 + 2 5'-Deoxyadenosine + 2 L-Methionine (R12002, EC 1.3.98.6). Catalysed by AdoMet-dependent heme synthase: LGS26_05640.

Further reactions
- Cob(I)yrinate a,c diamide => Adenosyl cobyrinate a,c diamide. Cob(I)yrinate a,c diamide + ATP <=> Adenosyl cobyrinate a,c diamide + Triphosphate (R05220, EC 2.5.1.17). Catalysed by cob(I)alamin adenosyltransferase: LGS26_08585.
- Uroporphyrinogen I => Coproporphyrinogen I. Uroporphyrinogen I <=> Coproporphyrinogen I + 4 CO2 (R04972, EC 4.1.1.37). Catalysed by uroporphyrinogen decarboxylase: hemE.
- Protoporphyrin => Magnesium protoporphyrin. ATP + Protoporphyrin + Magnesium cation + H2O <=> ADP + Orthophosphate + Magnesium protoporphyrin + 2 H+ (R03877, EC 6.6.1.1). Catalysed by magnesium chelatase subunit D: LGS26_07920; magnesium chelatase subunit I: LGS26_07925.
- Cob(I)alamin => Cobamide coenzyme. ATP + Cob(I)alamin <=> Triphosphate + Cobamide coenzyme (R01492, EC 2.5.1.17). Catalysed by cob(I)alamin adenosyltransferase: LGS26_08585.
- Cobinamide => Adenosyl cobinamide. ATP + Cobinamide <=> Triphosphate + Adenosyl cobinamide (R07268, EC 2.5.1.17). Catalysed by cob(I)alamin adenosyltransferase: LGS26_08585.
- Aminoimidazole ribotide => 5-Hydroxybenzimidazole. Aminoimidazole ribotide + S-Adenosyl-L-methionine + Reduced acceptor <=> 5-Hydroxybenzimidazole + 5'-Deoxyadenosine + L-Methionine + Formate + Ammonia + Orthophosphate + Acceptor (R11919, EC 4.1.99.23). Catalysed by 5-hydroxybenzimidazole synthase: thiC (LGS26_04000).

Modules complete in this genome
- Cobalamin biosynthesis, cobyrinate a,c-diamide => cobalamin (M00122)
